A KEGG organism pathway
Organism: Cetobacterium somerae (Prokaryotes > Bacteria > Fusobacteriota > Cetobacterium)
The steps and any description are KEGG's general ones. This genome's genes are matched to them by orthology.

[Reaction sequence 1]
Step 1: D-Fructose 6-phosphate + D-Glyceraldehyde 3-phosphate <=> D-Erythrose 4-phosphate + D-Xylulose 5-phosphate (R01067, EC 2.2.1.1). Catalysed by transketolase: MKD34_01030, MKD34_01035, MKD34_07735, MKD34_07740.
Step 2: D-Erythrose 4-phosphate + D-Fructose 6-phosphate <=> Sedoheptulose 7-phosphate + D-Glyceraldehyde 3-phosphate. Sedoheptulose 7-phosphate + D-Glyceraldehyde 3-phosphate <=> D-Erythrose 4-phosphate + D-Fructose 6-phosphate (R08575, EC 2.2.1.2). Catalysed by transaldolase: fsa (MKD34_01025).
Step 3: Sedoheptulose 7-phosphate + D-Glyceraldehyde 3-phosphate <=> D-Ribose 5-phosphate + D-Xylulose 5-phosphate (R01641, EC 2.2.1.1). Catalysed by transketolase: MKD34_01030, MKD34_01035, MKD34_07735, MKD34_07740.
Step 4: D-Xylulose 5-phosphate <=> D-Ribulose 5-phosphate. D-Ribulose 5-phosphate <=> D-Xylulose 5-phosphate (R01529, EC 5.1.3.1). Catalysed by ribulose-phosphate 3-epimerase: rpe (MKD34_05910).
Step 5: D-Ribulose 5-phosphate <=> D-Ribose 5-phosphate. D-Ribose 5-phosphate <=> D-Ribulose 5-phosphate (R01056, EC 5.3.1.6). Catalysed by ribose 5-phosphate isomerase B: rpiB (MKD34_03685).

[Reaction sequence 2 (genes listed for only part of it)]
Step 1: beta-D-Glucose 6-phosphate => D-Glucono-1,5-lactone 6-phosphate. Reaction R02736 or R10907. No gene is listed for this step.
Step 2: D-Glucono-1,5-lactone 6-phosphate => 6-Phospho-D-gluconate. D-Glucono-1,5-lactone 6-phosphate + H2O <=> 6-Phospho-D-gluconate (R02035, EC 3.1.1.31). Catalysed by 6-phosphogluconolactonase: pgl (MKD34_08110).
Step 3: 6-Phospho-D-gluconate => D-Ribulose 5-phosphate. Reaction R01528 or R10221. No gene is listed for this step.
Step 4: D-Ribulose 5-phosphate <=> D-Xylulose 5-phosphate. Reaction R01529 (rpe), as in step 4 of reaction sequence 1.
Step 5: From the product of step 3: D-Ribulose 5-phosphate <=> D-Ribose 5-phosphate. Reaction R01056 (rpiB), as in step 5 of reaction sequence 1.
Step 6: D-Ribose 5-phosphate + D-Xylulose 5-phosphate <=> Sedoheptulose 7-phosphate + D-Glyceraldehyde 3-phosphate. Reaction R01641 (MKD34_01030, MKD34_01035, MKD34_07735, MKD34_07740), as in step 3 of reaction sequence 1.
Step 7: Sedoheptulose 7-phosphate + D-Glyceraldehyde 3-phosphate <=> D-Erythrose 4-phosphate + D-Fructose 6-phosphate. Reaction R08575 (fsa), as in step 2 of reaction sequence 1.
Step 8: D-Erythrose 4-phosphate + D-Xylulose 5-phosphate <=> D-Fructose 6-phosphate + D-Glyceraldehyde 3-phosphate. Reaction R01067 (MKD34_01030, MKD34_01035, MKD34_07735, MKD34_07740), as in step 1 of reaction sequence 1.
Step 9: D-Fructose 6-phosphate <=> alpha-D-Glucose 6-phosphate. alpha-D-Glucose 6-phosphate <=> D-Fructose 6-phosphate (R13199, EC 5.3.1.9). Catalysed by glucose-6-phosphate isomerase: MKD34_08920.
Step 10: alpha-D-Glucose 6-phosphate <=> beta-D-Glucose 6-phosphate (R02739, EC 5.3.1.9). Catalysed by glucose-6-phosphate isomerase: MKD34_08920.

[Reaction sequence 3 (genes listed for only part of it)]
Step 1: D-Ribulose 5-phosphate + Formaldehyde <=> D-arabino-Hex-3-ulose 6-phosphate. Reaction R05338. No gene is listed for this step.
Step 2: D-arabino-Hex-3-ulose 6-phosphate <=> D-Fructose 6-phosphate. Reaction R05339. No gene is listed for this step.
Step 3: D-Fructose 6-phosphate => D-Fructose 1,6-bisphosphate. ATP + D-Fructose 6-phosphate <=> ADP + D-Fructose 1,6-bisphosphate (R00756, EC 2.7.1.11). Catalysed by 6-phosphofructokinase 1: pfkA (MKD34_02250).
Step 4: D-Fructose 1,6-bisphosphate <=> D-Glyceraldehyde 3-phosphate. D-Fructose 1,6-bisphosphate <=> Glycerone phosphate + D-Glyceraldehyde 3-phosphate (R01068, EC 4.1.2.13). Catalysed by fructose-bisphosphate aldolase, class II: fba (MKD34_03075).

[Further reactions]
  2-Dehydro-3-deoxy-6-phospho-D-gluconate <=> D-Glyceraldehyde 3-phosphate + Pyruvate (R05605, EC 4.1.2.14). Catalysed by 2-dehydro-3-deoxyphosphogluconate aldolase / (4S)-4-hydroxy-2-oxoglutarate aldolase: MKD34_00405.
  D-Ribose 5-phosphate <=> 5-Phospho-alpha-D-ribose 1-diphosphate. ATP + D-Ribose 5-phosphate <=> AMP + 5-Phospho-alpha-D-ribose 1-diphosphate (R01049, EC 2.7.6.1). Catalysed by ribose-phosphate pyrophosphokinase: MKD34_07780.
  D-Glyceraldehyde => D-Glycerate. D-Glyceraldehyde + H2O + Oxidized ferredoxin <=> D-Glycerate + H+ + Reduced ferredoxin (R08571, EC 1.2.7.5). Catalysed by aldehyde:ferredoxin oxidoreductase: MKD34_10955.
  2-Dehydro-3-deoxy-D-gluconate => 2-Dehydro-3-deoxy-6-phospho-D-gluconate. ATP + 2-Dehydro-3-deoxy-D-gluconate <=> ADP + 2-Dehydro-3-deoxy-6-phospho-D-gluconate (R01541, EC 2.7.1.45). Catalysed by 2-dehydro-3-deoxygluconokinase: MKD34_00400.
  D-Fructose 1,6-bisphosphate => D-Fructose 6-phosphate. D-Fructose 1,6-bisphosphate + H2O <=> D-Fructose 6-phosphate + Orthophosphate (R00762, EC 3.1.3.11). Catalysed by fructose-1,6-bisphosphatase II: glpX (MKD34_06925); fructose-1,6-bisphosphatase III: MKD34_02295.
  alpha-D-Glucose 6-phosphate <=> beta-D-Fructose 6-phosphate (R02740, EC 5.3.1.9). Catalysed by glucose-6-phosphate isomerase: MKD34_08920.
  D-Ribose <=> D-Ribose 5-phosphate. ATP + D-Ribose <=> ADP + D-Ribose 5-phosphate (R01051, EC 2.7.1.15). Catalysed by ribokinase: rbsK (MKD34_09295).
  alpha-D-Ribose 1-phosphate <=> D-Ribose 5-phosphate (R01057, EC 5.4.2.2, 5.4.2.7). Catalysed by phosphoglucomutase: MKD34_06590; phosphopentomutase: MKD34_01960, MKD34_09805.
  2-Deoxy-D-ribose 1-phosphate <=> 2-Deoxy-D-ribose 5-phosphate (R02749, EC 5.4.2.7). Catalysed by phosphopentomutase: MKD34_01960, MKD34_09805.
  2-Deoxy-D-ribose 5-phosphate <=> D-Glyceraldehyde 3-phosphate. 2-Deoxy-D-ribose 5-phosphate <=> D-Glyceraldehyde 3-phosphate + Acetaldehyde (R01066, EC 4.1.2.4). Catalysed by deoxyribose-phosphate aldolase: deoC (MKD34_10355).
  Deoxyribose <=> 2-Deoxy-D-ribose 5-phosphate. 2-Deoxy-D-ribose 5-phosphate + ADP <=> Deoxyribose + ATP (R02750, EC 2.7.1.15). Catalysed by ribokinase: rbsK.

The pathway described above: Pentose phosphate pathway - Cetobacterium somerae
KEGG pathway csom00030
Class: Metabolism > Carbohydrate metabolism

[Modules complete in this genome]
  Glucuronate degradation, glucuronate => pyruvate + glyceraldehyde-3P (M00061)
  PRPP biosynthesis, ribose-5P => PRPP (M00005)
  Pentose phosphate pathway, non-oxidative phase, fructose-6P => ribose-5P (M00007)
